# Two-component system - Kaistella sp. 97-N-M2
KEGG pathway kaq02020
Organism: Kaistella sp. 97-N-M2 (Prokaryotes > Bacteria > Bacteroidota > Kaistella)
The steps and any description are KEGG's general ones. This genome's genes are matched to them by orthology.
Only part of this genome's gene assignments is listed here.
Class: Environmental Information Processing > Signal transduction

Genes:
* L0B70_11500: acetyl-CoA C-acyltransferase [K00626; EC 2.3.1.9]
* L0B70_12260: glycoside hydrolase family 5 protein [K01179; EC 3.2.1.4]
* kdpA (L0B70_01435): potassium-transporting ATPase potassium-binding subunit [K01546]
* kdpB (L0B70_01430): potassium-transporting ATPase ATP-binding subunit [K01547; EC 7.2.2.6]
* dnaA (L0B70_09370): chromosomal replication initiator protein [K02313]
* rpoN (L0B70_08440): RNA polymerase sigma-54 factor [K03092]
* uraH (L0B70_12020): 5-hydroxyisourate hydrolase [K07127; EC 3.5.2.17]
* ccoN (L0B70_06540): cytochrome c oxidase cbb3-type subunit I/II [K15862; EC 7.1.1.9]
* L0B70_09375: low molecular weight phosphotyrosine protein phosphatase [K25307; EC 3.1.3.48]
